# Monobactam biosynthesis - Paenibacillus barcinonensis
KEGG pathway pbac00261
Organism: Paenibacillus barcinonensis (Prokaryotes > Bacteria > Bacilli > Paenibacillus)
Derived from the reference map by orthology, which does not show that the pathway is active here.
Class: Metabolism > Biosynthesis of other secondary metabolites

## Reactions
* L-Aspartate => 4-Phospho-L-aspartate. ATP + L-Aspartate <=> ADP + 4-Phospho-L-aspartate (R00480, EC 2.7.2.4). Catalysed by aspartate kinase: dapG (HUB98_28260), HUB98_06885.
* Sulfate => Adenylyl sulfate. ATP + Sulfate <=> Diphosphate + Adenylyl sulfate (R00529, EC 2.7.7.4). Catalysed by sulfate adenylyltransferase: sat (HUB98_13505).
* Pyruvate + L-Aspartate 4-semialdehyde => (2S,4S)-4-Hydroxy-2,3,4,5-tetrahydrodipicolinate. L-Aspartate 4-semialdehyde + Pyruvate <=> (2S,4S)-4-Hydroxy-2,3,4,5-tetrahydrodipicolinate + H2O (R10147, EC 4.3.3.7). Catalysed by 4-hydroxy-tetrahydrodipicolinate synthase: dapA (HUB98_00930), dapA (HUB98_28265).
* (2S,4S)-4-Hydroxy-2,3,4,5-tetrahydrodipicolinate => 2,3,4,5-Tetrahydrodipicolinate. 2,3,4,5-Tetrahydrodipicolinate + NAD+ + H2O <=> (2S,4S)-4-Hydroxy-2,3,4,5-tetrahydrodipicolinate + NADH + H+ (R04198, EC 1.17.1.8). Catalysed by 4-hydroxy-tetrahydrodipicolinate reductase: HUB98_04840.
* (2S,4S)-4-Hydroxy-2,3,4,5-tetrahydrodipicolinate => 2,3,4,5-Tetrahydrodipicolinate. 2,3,4,5-Tetrahydrodipicolinate + NADP+ + H2O <=> (2S,4S)-4-Hydroxy-2,3,4,5-tetrahydrodipicolinate + NADPH + H+ (R04199, EC 1.17.1.8). Catalysed by 4-hydroxy-tetrahydrodipicolinate reductase: HUB98_04840.

## Other genes on the map
* asd (HUB98_00695): aspartate-semialdehyde dehydrogenase [K00133; EC 1.2.1.11]
